Amino acids and related molecules in Streptomyces albidoflavus NRRL B 1271
Subsystem of EMBL GEMs Streptomyces albidoflavus NRRL B 1271, a genome-scale metabolic model of Streptomyces albidoflavus NRRL B 1271. It holds 9 reactions and 7 genes.
The model file names no subsystems; reactions are grouped by the subsystem or pathway that their identifiers have in BiGG, VMH, KEGG or MetaCyc, so a group may be only a fragment of its pathway.

1. Acetylornithine deacetylase, EC 3.5.1.14, 3.5.1.16
   N2-Acetyl-L-ornithine + H2O → Acetate + L Ornithine  (cytosol)
   Genes: WP_030305648.1

2. Ornithine transaminase, EC 2.6.1.13
   2-Oxoglutarate + L Ornithine → L-Glutamate + L-Glutamate 5-semialdehyde  (cytosol)
   Genes: rocD [WP_003948468_1]

3. D alanyl aminopeptidase, EC 3.4.13.22
   D-Alanyl-D-alanine + H2O → 2 D-Alanine  (extracellular space)
   Genes: WP_030304844.1

4. Dihydroxy acid dehydratase  2 3 dihydroxy 3 methylpentanoate
   (R)-2,3-Dihydroxy-3-methylpentanoate → H2O + R 2 Oxo 3 methylpentanoate  (cytosol)

5. Isoleucine dehydrogenase, EC 1.4.1.20, 1.4.1.9
   H2O + L-Isoleucine + NAD+ ⇌ H+ + NADH + Ammonium + R 2 Oxo 3 methylpentanoate  (cytosol)
   Genes: WP_008409755.1

6. Gamma glutamyltransferase, EC 3.4.19, 3.4.19.13
   Reduced glutathione + H2O ⇌ Cys-Gly + L-Glutamate  (extracellular space)
   Genes: WP_030305599.1

7. Imidazolonepropionase, EC 3.5.2, 3.5.2.7
   H2O + 4-Imidazolone-5-propanoate → N-Formimidoyl-L-glutamate  (cytosol)
   Genes: WP_051720700.1

8. 5 deoxyribos 5 ylhomocysteinase, EC 4.4.1.21
   H2O + S-Ribosyl-L-homocysteine → L-Homocysteine + D-Ribose  (cytosol)

9. Tryptophanase  L cysteine, EC 4.4.1.1, 4.4.1.28, 4.4.1.8
   L-Cysteine + H2O → H+ + Hydrogen sulfide + Ammonium + Pyruvate  (cytosol)
   Genes: WP_030307484.1